MapMan bin: Lipid metabolism > sphingolipid biosynthesis > ceramide glucosyltransferase (GCS)
Species: Chlamydomonas reinhardtii
Database: MapMan bin assignment (PLAZA 5.0)
Identifier: 5.4.12
Parent bin: Lipid metabolism > sphingolipid biosynthesis

Genes assigned to this bin (1):
- CHLRE_09g409250v5 (uncharacterized protein)
